Entner-Doudoroff pathway in Nocardioides panzhihuensis

Class: Carbohydrate metabolism. Proteins placed by automatic annotation (unreviewed entries).

Member: phosphogluconate dehydratase (EC 4.2.1.12). Genes: edd (BJ988_005104, A0A7Z0DRI4)
  6-phospho-D-gluconate = 2-dehydro-3-deoxy-6-phospho-D-gluconate + H2O [RHEA:17277]
